Photosynthesis > photophosphorylation > chlororespiration > NADH dehydrogenase-like (NDH) complex > subcomplex A > component NdhL
Citrus clementina, MapMan bin assignment (PLAZA 5.0)

Identifier: 1.1.8.1.2.5
Parent bin: Photosynthesis > photophosphorylation > chlororespiration > NADH dehydrogenase-like (NDH) complex > subcomplex A

Genes assigned to this bin (1):
- LOC18053489 (NAD(P)H-quinone oxidoreductase subunit L, chloroplastic)
